Membrane Lipid Metabolism in Varibaculum timonense Marseille P3369
Subsystem of EMBL GEMs Varibaculum timonense Marseille P3369, a genome-scale metabolic model of Varibaculum timonense Marseille P3369. It holds 25 reactions and 12 genes.
The model file names no subsystems; reactions are grouped by the subsystem or pathway that their identifiers have in BiGG, VMH, KEGG or MetaCyc, so a group may be only a fragment of its pathway.

reaction | equation | compartment | EC | gene rule | PMID
ACCOAC: Acetyl-CoA carboxylase | Acetyl-CoA + ATP + Bicarbonate → ADP + H+ + Malonyl-CoA + Phosphate | cytosol | 6.4.1.2 | (WP_080912343.1 and WP_080912348.1) or (WP_080912371.1 and WP_080912372.1 and WP_080912373.1 and WP_080912374.1) | -
MCOATA: Malonyl-CoA-ACP transacylase | Acyl carrier protein + Malonyl-CoA ⇌ Coenzyme A + Malonyl-[acyl-carrier protein] | cytosol | 2.3.1.86 | WP_080912700.1 or (WP_080912700.1 and WP_080912985.1) | -
KAS14: Beta-ketoacyl-ACP synthase | Acetyl-ACP + H+ + Malonyl-[acyl-carrier protein] → Acyl carrier protein + Acetoacetyl-ACP + CO2 | cytosol | 2.3.1.86 | WP_080912698.1 or WP_080912703.1 | -
ACOATA: Acetyl-CoA ACP transacylase | Acyl carrier protein + Acetyl-CoA ⇌ Acetyl-ACP + Coenzyme A | cytosol | 2.3.1.86 | WP_080912698.1 or WP_080912703.1 or (WP_080912698.1 and WP_080912985.1) | -
KAS15: Beta-ketoacyl-ACP synthase (2) | Acetyl-CoA + H+ + Malonyl-[acyl-carrier protein] → Acetoacetyl-ACP + CO2 + Coenzyme A | cytosol | 2.3.1.180 | WP_080912698.1 or WP_080912703.1 | -
MACPD: Malonyl-ACP decarboxylase | H+ + Malonyl-[acyl-carrier protein] → Acetyl-ACP + CO2 | cytosol | 4.1.1.87 | WP_080912698.1 or WP_080912703.1 | -
CTECOAI6: 3-cis-2-trans-enoyl-CoA isomerase | Tetradecenoyl-CoA (n-C14:1CoA) ⇌ Trans-Tetradec-2-enoyl-CoA | cytosol | 5.3.3.8 | WP_080913071.1 | -
CTECOAI7: 3-cis-2-trans-enoyl-CoA isomerase | Hexadecenoyl-CoA (n-C16:1CoA) ⇌ Trans-Hexadec-2-enoyl-CoA | cytosol | 5.3.3.8 | WP_080913071.1 | -
CTECOAI8: 3-cis-2-trans-enoyl-CoA isomerase | Octadecenoyl-CoA (n-C18:1CoA) ⇌ Trans-Octadec-2-enoyl-CoA | cytosol | 5.3.3.8 | WP_080913071.1 | -
HACD1: 3-hydroxyacyl-CoA dehydrogenase (acetoacetyl-CoA) | Acetoacetyl-CoA + H+ + Nicotinamide adenine dinucleotide - reduced ⇌ (S)-3-Hydroxybutanoyl-CoA + Nicotinamide adenine dinucleotide | cytosol | 1.1.1.35 | WP_080913671.1 | -
HACD1i: 3-hydroxyacyl-CoA dehydrogenase (acetoacetyl-CoA) | (S)-3-Hydroxybutanoyl-CoA + Nicotinamide adenine dinucleotide → Acetoacetyl-CoA + H+ + Nicotinamide adenine dinucleotide - reduced | cytosol | 1.1.1.35 | WP_080913071.1 | -
HACD2: 3-hydroxyacyl-CoA dehydrogenase (3-oxohexanoyl-CoA) | 3-Oxohexanoyl-CoA + H+ + Nicotinamide adenine dinucleotide - reduced ⇌ (S)-3-Hydroxyhexanoyl-CoA + Nicotinamide adenine dinucleotide | cytosol | 1.1.1.35 | WP_080913671.1 | -
HACD2i: 3-hydroxyacyl-CoA dehydrogenase (3-oxohexanoyl-CoA) | (S)-3-Hydroxyhexanoyl-CoA + Nicotinamide adenine dinucleotide → 3-Oxohexanoyl-CoA + H+ + Nicotinamide adenine dinucleotide - reduced | cytosol | 1.1.1.35 | WP_080913071.1 | -
HACD3: 3-hydroxyacyl-CoA dehydrogenase (3-oxooctanoyl-CoA) | 3-Oxooctanoyl-CoA + H+ + Nicotinamide adenine dinucleotide - reduced ⇌ (S)-3-Hydroxyoctanoyl-CoA + Nicotinamide adenine dinucleotide | cytosol | 1.1.1.35 | WP_080913671.1 | -
HACD3i: 3-hydroxyacyl-CoA dehydrogenase (3-oxooctanoyl-CoA) | (S)-3-Hydroxyoctanoyl-CoA + Nicotinamide adenine dinucleotide → 3-Oxooctanoyl-CoA + H+ + Nicotinamide adenine dinucleotide - reduced | cytosol | 1.1.1.35 | WP_080913071.1 | -
HACD4: 3-hydroxyacyl-CoA dehydrogenase (3-oxodecanoyl-CoA) | 3-Oxodecanoyl-CoA + H+ + Nicotinamide adenine dinucleotide - reduced ⇌ (S)-3-Hydroxydecanoyl-CoA + Nicotinamide adenine dinucleotide | cytosol | 1.1.1.35 | WP_080913671.1 | -
HACD4i: 3-hydroxyacyl-CoA dehydrogenase (3-oxodecanoyl-CoA) | (S)-3-Hydroxydecanoyl-CoA + Nicotinamide adenine dinucleotide → 3-Oxodecanoyl-CoA + H+ + Nicotinamide adenine dinucleotide - reduced | cytosol | 1.1.1.35 | WP_080913071.1 | -
HACD5: 3-hydroxyacyl-CoA dehydrogenase (3-oxododecanoyl-CoA) | 3-Oxododecanoyl-CoA + H+ + Nicotinamide adenine dinucleotide - reduced ⇌ (S)-3-Hydroxydodecanoyl-CoA + Nicotinamide adenine dinucleotide | cytosol | 1.1.1.35 | WP_080913671.1 | -
HACD5i: 3-hydroxyacyl-CoA dehydrogenase (3-oxododecanoyl-CoA) | (S)-3-Hydroxydodecanoyl-CoA + Nicotinamide adenine dinucleotide → 3-Oxododecanoyl-CoA + H+ + Nicotinamide adenine dinucleotide - reduced | cytosol | 1.1.1.35 | WP_080913071.1 | -
HACD6: 3-hydroxyacyl-CoA dehydrogenase (3-oxotetradecanoyl-CoA) | 3-Oxotetradecanoyl-CoA + H+ + Nicotinamide adenine dinucleotide - reduced ⇌ (S)-3-Hydroxytetradecanoyl-CoA + Nicotinamide adenine dinucleotide | cytosol | 1.1.1.35 | WP_080913671.1 | -
HACD6i: 3-hydroxyacyl-CoA dehydrogenase (3-oxotetradecanoyl-CoA) | (S)-3-Hydroxytetradecanoyl-CoA + Nicotinamide adenine dinucleotide → 3-Oxotetradecanoyl-CoA + H+ + Nicotinamide adenine dinucleotide - reduced | cytosol | 1.1.1.35 | WP_080913071.1 | -
HACD7: 3-hydroxyacyl-CoA dehydrogenase (3-oxohexadecanoyl-CoA) | 3-Oxohexadecanoyl-CoA + H+ + Nicotinamide adenine dinucleotide - reduced ⇌ (S)-3-Hydroxyhexadecanoyl-CoA + Nicotinamide adenine dinucleotide | cytosol | 1.1.1.35 | WP_080913671.1 | -
HACD7i: 3-hydroxyacyl-CoA dehydrogenase (3-oxohexadecanoyl-CoA) | (S)-3-Hydroxyhexadecanoyl-CoA + Nicotinamide adenine dinucleotide → 3-Oxohexadecanoyl-CoA + H+ + Nicotinamide adenine dinucleotide - reduced | cytosol | 1.1.1.35 | WP_080913071.1 | -
HACD8: 3-hydroxyacyl-CoA dehydrogenase (3-oxooctadecanoyl-CoA), peroxisomal | 3-Oxooctadecanoyl-CoA + H+ + Nicotinamide adenine dinucleotide - reduced ⇌ (S)-3-Hydroxyoctadecanoyl-CoA + Nicotinamide adenine dinucleotide | cytosol | 1.1.1.35 | WP_080913671.1 | -
HACD8i: 3-hydroxyacyl-CoA dehydrogenase (3-oxooctadecanoyl-CoA) | (S)-3-Hydroxyoctadecanoyl-CoA + Nicotinamide adenine dinucleotide → 3-Oxooctadecanoyl-CoA + H+ + Nicotinamide adenine dinucleotide - reduced | cytosol | 1.1.1.35 | WP_080913071.1 | -

Genes: WP_080912343.1, WP_080912348.1, WP_080912371.1, WP_080912372.1, WP_080912373.1, WP_080912374.1, WP_080912698.1, WP_080912703.1, WP_080912985.1, WP_080913071.1, WP_080913671.1, WP_080912700.1